A KEGG organism pathway
Organism: Limosilactobacillus portuensis (Prokaryotes > Bacteria > Bacilli > Limosilactobacillus)
Derived from the reference map by orthology, which does not show that the pathway is active here.

Reactions:
Uroporphyrinogen III => Coproporphyrinogen III. Uroporphyrinogen III <=> Coproporphyrinogen III + 4 CO2 (R03197, EC 4.1.1.37). Catalysed by uroporphyrinogen decarboxylase: PRK60_05050.
Protoporphyrin => Heme. Protoporphyrin + Fe2+ <=> Heme + 2 H+ (R00310, EC 4.98.1.1). Catalysed by protoporphyrin/coproporphyrin ferrochelatase: hemH (PRK60_07395).
Coproporphyrin III => Fe-coproporphyrin III. Fe-coproporphyrin III + 2 H+ <=> Coproporphyrin III + Fe2+ (R11329, EC 4.99.1.9). Catalysed by protoporphyrin/coproporphyrin ferrochelatase: hemH.
Uroporphyrinogen I => Coproporphyrinogen I. Uroporphyrinogen I <=> Coproporphyrinogen I + 4 CO2 (R04972, EC 4.1.1.37). Catalysed by uroporphyrinogen decarboxylase: PRK60_05050.

Compounds on the reference map, across all species:
L-Glutamate; Heme; Glycine; L-Threonine; Cobamide coenzyme; 5-Aminolevulinate; Bilirubin; Biliverdin; Cytochrome c; Cob(II)alamin; Siroheme; Cob(I)alamin; Porphobilinogen; Aquacob(III)alamin; Hydroxymethylbilane; Uroporphyrinogen III; Protoporphyrinogen IX; Hemoglobin; Chlorophyllide; Protoporphyrin; Precorrin 2; Uroporphyrin III; 4,5-Dioxopentanoate; Cyanocobalamin; Protochlorophyllide; L-Glutamyl-tRNA(Glu); Transferrin[Fe(II)]2; Dimethylbenzimidazole; Transferrin[Fe(III)]2; (R)-1-Aminopropan-2-ol; Coproporphyrinogen III; Aminoimidazole ribotide; Magnesium protoporphyrin; (S)-4-Amino-5-oxopentanoate; D-1-Aminopropan-2-ol O-phosphate; Magnesium protoporphyrin monomethyl ester; N1-(5-Phospho-alpha-D-ribosyl)-5,6-dimethylbenzimidazole; Chlorophyll a; Chlorophyll b; Uroporphyrinogen I; Uroporphyrin I; Coproporphyrinogen I; Coproporphyrin I; Coproporphyrin III; Precorrin 3A; Cobyrinate; Cobinamide; alpha-Ribazole; Coenzyme F430; Sirohydrochlorin; Apoferritin; Apotransferrin; Oxyhemoglobin; Myoglobin; Cytochrome a; Catalase; Peroxidase; (3Z)-Phycocyanobilin; Bilirubin beta-diglucuronide; L-Urobilinogen; I-Urobilinogen; D-Urobilinogen; L-Urobilin; Urobilin; D-Urobilin; Pheophytin a; Bacteriopheophytin; (3Z)-Phycoerythrobilin; (3Z)-Phytochromobilin; Precorrin 6Y; Precorrin 6X; Hydrogenobyrinate; Precorrin 3B; Precorrin 4; Precorrin 8X; Precorrin 5; Hydrogenobyrinate a,c diamide; Cob(II)yrinate a,c diamide; Cob(I)yrinate a,c diamide; Adenosyl cobyrinate a,c diamide; Adenosyl cobyrinate hexaamide; Adenosyl cobinamide; Adenosyl cobinamide phosphate; Adenosine-GDP-cobinamide; Bacteriochlorophyll a; Bacteriochlorophyll b; Cobalt-sirohydrochlorin; Cobalt-precorrin 4; Cobalt-precorrin 6; Cobalt-dihydro-precorrin 6; Cobalt-precorrin 8; 15,16-Dihydrobiliverdin; 13(1)-Hydroxy-magnesium-protoporphyrin IX 13-monomethyl ester; 13(1)-Oxo-magnesium-protoporphyrin IX 13-monomethyl ester; Divinylprotochlorophyllide; Divinyl chlorophyllide a; Divinylchlorophyll a; Zn-Bacteriochlorophyll a; L-Threonine O-3-phosphate; Fe2+; Fe3+; Heme A; Heme O; Cobalt-precorrin 5A; Cobalt-precorrin 5B; Cobalt-precorrin 7; 7(1)-Hydroxychlorophyllide a; Chlorophyllide b; Cobalt-factor III; Pheophorbide a; Red chlorophyll catabolite; Pyropheophorbide a; Primary fluorescent chlorophyll catabolite; 7(1)-Hydroxychlorophyll a; 3-Vinylbacteriochlorophyllide a; 3-Hydroxyethylbacteriochlorophyllide a; 3-Hydroxyethylchlorophyllide a; Bacteriochlorophyllide a; Bacteriochlorophyllide b; 8-Ethyl-12-methyl-3-vinylbacteriochlorophyllide d; Bacteriochlorophyllide d; Bacteriochlorophyllide c; Bacteriochlorophyll d; Bacteriochlorophyll c; Ferritin; 5-Oxo-delta-bilirubin; Geranylgeranyl bacteriochlorophyllide a; Fe-coproporphyrin III; 8,12-Diethyl-3-vinylbacteriochlorophyllide d; 12-Ethyl-8-propyl-3-vinylbacteriochlorophyllide d; 12-Ethyl-8-isobutyl-3-vinylbacteriochlorophyllide d; 8-Ethyl-12-methylbacteriochlorophyllide d; 8,12-Diethylbacteriochlorophyllide d; 12-Ethyl-8-propylbacteriochlorophyllide d; 12-Ethyl-8-isobutylbacteriochlorophyllide d; Geranylgeranyl bacteriochlorophyllide b; Nickel-sirohydrochlorin; Nickel-sirohydrochlorin a,c-diamide; 15,17(3)-Seco-F430-17(3)-acid; Bacteriochlorophyllide e; Biliverdin-IX-delta; Biliverdin-IX-beta; 5-Hydroxybenzimidazole; 12,18-Didecarboxysiroheme; Dihydro-heme d1; Heme d1; 5-Methoxybenzimidazole; 5-Methoxy-6-methylbenzimidazole

This pathway is Porphyrin metabolism - Limosilactobacillus portuensis.
KEGG pathway lpor00860
Class: Metabolism > Metabolism of cofactors and vitamins

Porphyrins are a group of chemical compounds with the backbone ring structure consisting of four linked pyrrole units. Metal complexes of porphyrins, as well as those of corrinoids with the one-carbon shorter ring structure, play important biological roles. They include iron-containing heme, magnesium-containing chlorophyll, nickel-containing coenzyme F430 and cobalt-containing cobamide (such as vitamin B12 coenzyme) as shown in this map.

Related pathways:
Purine metabolism; Alanine, aspartate and glutamate metabolism; Glycine, serine and threonine metabolism; Riboflavin metabolism
